Arabinogalactan biosynthesis - Mycobacterium - Mycolicibacterium vanbaalenii
KEGG pathway mva00572
Organism: Mycolicibacterium vanbaalenii (Prokaryotes > Bacteria > Actinomycetota > Mycolicibacterium)
Derived from the reference map by orthology, which does not show that the pathway is active here.
Class: Metabolism > Glycan biosynthesis and metabolism

## Galactofuranan biosynthesis, decaprenyl phosphate + UDP-GlcNAc (+ dTDP-Rha/UDP-Galf) => GL-5 (module M00888, complete in this genome)
1) Decaprenol phosphate + UDP-N-acetyl-D-glucosamine => GlcNAc-pyrophosphoryldecaprenol. UDP-N-acetyl-D-glucosamine + Decaprenol phosphate <=> UMP + GlcNAc-pyrophosphoryldecaprenol (R12075, EC 2.7.8.35). Catalysed by UDP-GlcNAc:undecaprenyl-phosphate/decaprenyl-phosphate GlcNAc-1-phosphate transferase: Mvan_4336.
2) GlcNAc-pyrophosphoryldecaprenol + dTDP-L-rhamnose => Rhamnosyl-N-acetyl-glucosaminyl-decaprenyl diphosphate. dTDP-L-rhamnose + GlcNAc-pyrophosphoryldecaprenol <=> dTDP + Rhamnosyl-N-acetyl-glucosaminyl-decaprenyl diphosphate (R12077, EC 2.4.1.289). Catalysed by N-acetylglucosaminyl-diphospho-decaprenol L-rhamnosyltransferase: Mvan_1728.
3) Rhamnosyl-N-acetyl-glucosaminyl-decaprenyl diphosphate + UDP-alpha-D-galactofuranose => Glycolipid 3. UDP-alpha-D-galactofuranose + Rhamnosyl-N-acetyl-glucosaminyl-decaprenyl diphosphate <=> UDP + Glycolipid 3 (R12078, EC 2.4.1.287). Catalysed by rhamnopyranosyl-N-acetylglucosaminyl-diphospho-decaprenol beta-1,3/1,4-galactofuranosyltransferase: Mvan_5619.
4) Glycolipid 3 => Glycolipid 4. UDP-alpha-D-galactofuranose + Glycolipid 3 <=> UDP + Glycolipid 4 (R12079, EC 2.4.1.287). Catalysed by rhamnopyranosyl-N-acetylglucosaminyl-diphospho-decaprenol beta-1,3/1,4-galactofuranosyltransferase: Mvan_5619.
5) Glycolipid 4 => Glycolipid 5. UDP-alpha-D-galactofuranose + Glycolipid 4 <=> UDP + Glycolipid 5 (R12080, EC 2.4.1.288). Catalysed by galactofuranosylgalactofuranosylrhamnosyl-N-acetylglucosaminyl-diphospho-decaprenol beta-1,5/1,6-galactofuranosyltransferase: Mvan_5649.

## Further reactions
AGP + Trehalose monomycolate => mAGP. Trehalose monomycolate + AGP <=> alpha,alpha-Trehalose + mAGP (R13278, EC 2.3.1.-). Catalysed by diacylglycerol O-acyltransferase / trehalose O-mycolyltransferase / mycolyltransferase Ag85: Mvan_1190, Mvan_1902, Mvan_2954, Mvan_3061, Mvan_5560, Mvan_5645, Mvan_5880.

## Other genes on the map
Mvan_5631: arabinosyltransferase A [K11385; EC 2.4.2.-]
Mvan_5632: arabinosyltransferase B [K11386; EC 2.4.2.-]
Mvan_5629: putative conserved transmembrane protein [K13686; EC 2.4.2.46]
Mvan_5646: arabinofuranosyltransferase [K13687; EC 2.4.2.-]
Mvan_2488: putative conserved integral membrane protein [K16647; EC 2.4.2.47]
Mvan_0253: arabinofuranan 3-O-arabinosyltransferase [K16648; EC 2.4.2.-]
Mvan_1726: cell wall biosynthesis protein [K27775]

## Modules complete in this genome
Galactofuranan biosynthesis, decaprenyl phosphate + UDP-GlcNAc (+ dTDP-Rha/UDP-Galf) => GL-5 (M00888)
